MapMan bin: Nutrient uptake > nitrogen assimilation > ammonium assimilation > glutamate synthase activities > NADH-dependent glutamate synthase
Species: Arabidopsis thaliana
Database: MapMan bin assignment (Mercator4 X4, Ensembl Plants 39)
Identifier: 25.1.5.2.2
Parent bin: Nutrient uptake > nitrogen assimilation > ammonium assimilation > glutamate synthase activities

Genes assigned to this bin (1):
- GLT1 (NADH-dependent glutamate synthase 1)
